Organism: Ascaris suum. Proteins placed by automatic annotation (unreviewed entries).

Member: deoxyhypusine monooxygenase (EC 1.14.99.29). Genes: F1L485
  [eIF5A protein]-deoxyhypusine + AH2 + O2 = [eIF5A protein]-hypusine + A + H2O [RHEA:14101]

Pathway: eIF5A hypusination (protein modification) in Ascaris suum.
